Organism: Oryza sativa Indica Group
Source: PlantRegMap (part 3 of 7)
Method: promoter scan with the factor's binding motif, no further support

Genes with the motif in their promoter, continued:
BGIOSGA029346 BGIOSGA016939 BGIOSGA012505 BGIOSGA013853 BGIOSGA031375 BGIOSGA002493 BGIOSGA017684 BGIOSGA022659 BGIOSGA030634 BGIOSGA024548 BGIOSGA011320 BGIOSGA032617 BGIOSGA000049 BGIOSGA033729 BGIOSGA021784 BGIOSGA003276 BGIOSGA016006 BGIOSGA014113 BGIOSGA039571 BGIOSGA036226 BGIOSGA013401 BGIOSGA030666 BGIOSGA026448 BGIOSGA002290 BGIOSGA028738
BGIOSGA030590 BGIOSGA037109 BGIOSGA026079 BGIOSGA038162 BGIOSGA021873 BGIOSGA005825 BGIOSGA026794 BGIOSGA038031 BGIOSGA008020 BGIOSGA017560 BGIOSGA001310 BGIOSGA018251 BGIOSGA000632 BGIOSGA022912 BGIOSGA026406 BGIOSGA020383 BGIOSGA031634 BGIOSGA023579 BGIOSGA012260 BGIOSGA030632 BGIOSGA011289 BGIOSGA006734 BGIOSGA001281 BGIOSGA010474 BGIOSGA015387
BGIOSGA023745 BGIOSGA031082 BGIOSGA024604 BGIOSGA020646 BGIOSGA020253 BGIOSGA034966 BGIOSGA023446 BGIOSGA026145 BGIOSGA026003 BGIOSGA032441 BGIOSGA000085 BGIOSGA005228 BGIOSGA034279 BGIOSGA028186 BGIOSGA003327 BGIOSGA011648 BGIOSGA002194 BGIOSGA028075 BGIOSGA006983 BGIOSGA038488 BGIOSGA034039 BGIOSGA030434 BGIOSGA035727 BGIOSGA019035 BGIOSGA002352
BGIOSGA017348 BGIOSGA010642 BGIOSGA030752 BGIOSGA021382 BGIOSGA006114 BGIOSGA004743 BGIOSGA025508 BGIOSGA029066 BGIOSGA012855 BGIOSGA021785 BGIOSGA027765 BGIOSGA011959 BGIOSGA017226 BGIOSGA033137 BGIOSGA028900 BGIOSGA000505 BGIOSGA003020 BGIOSGA014066 BGIOSGA005665 BGIOSGA009399 BGIOSGA006993 BGIOSGA001789 BGIOSGA027928 BGIOSGA039467 BGIOSGA013782
BGIOSGA034663 BGIOSGA022587 BGIOSGA029518 BGIOSGA025072 BGIOSGA010606 BGIOSGA018600 BGIOSGA029134 BGIOSGA019215 BGIOSGA004952 BGIOSGA004946 BGIOSGA000275 BGIOSGA003996 BGIOSGA030644 BGIOSGA006529 BGIOSGA024255 BGIOSGA015688 BGIOSGA036860 BGIOSGA030306 BGIOSGA013748 BGIOSGA026527 BGIOSGA012355 BGIOSGA025026 BGIOSGA038730 BGIOSGA000104 BGIOSGA014896
BGIOSGA033271 BGIOSGA000822 BGIOSGA034517 BGIOSGA020663 BGIOSGA017970 BGIOSGA035450 BGIOSGA019692 BGIOSGA017234 BGIOSGA020354 BGIOSGA037552 BGIOSGA001377 BGIOSGA016732 BGIOSGA011446 BGIOSGA029397 BGIOSGA026096 BGIOSGA017536 BGIOSGA040394 BGIOSGA028299 BGIOSGA012322 BGIOSGA030736 BGIOSGA023447 BGIOSGA000517 BGIOSGA019921 BGIOSGA021637 BGIOSGA036843
BGIOSGA020709 BGIOSGA036581 BGIOSGA011367 BGIOSGA036726 BGIOSGA006965 BGIOSGA035009 BGIOSGA000424 BGIOSGA007970 BGIOSGA036542 BGIOSGA033645 BGIOSGA029443 BGIOSGA027917 BGIOSGA001545 BGIOSGA038357 BGIOSGA037458 BGIOSGA025445 BGIOSGA008724 BGIOSGA009642 BGIOSGA017716 BGIOSGA007153 BGIOSGA011393 BGIOSGA018154 BGIOSGA031650 BGIOSGA010646 BGIOSGA012257
BGIOSGA018257 BGIOSGA026357 BGIOSGA020523 BGIOSGA021491 BGIOSGA003861 BGIOSGA029491 BGIOSGA033480 BGIOSGA034281 BGIOSGA037450 BGIOSGA002076 BGIOSGA019018 BGIOSGA018238 BGIOSGA009328 BGIOSGA029487 BGIOSGA003183 BGIOSGA008437 BGIOSGA013215 BGIOSGA032143 BGIOSGA028041 BGIOSGA034976 BGIOSGA017861 BGIOSGA025070 BGIOSGA025904 BGIOSGA004150 BGIOSGA024388
BGIOSGA002042 BGIOSGA020360 BGIOSGA007633 BGIOSGA024054 BGIOSGA013253 BGIOSGA033571 BGIOSGA001712 BGIOSGA017994 BGIOSGA038460 BGIOSGA013676 BGIOSGA030646 BGIOSGA029094 BGIOSGA033089 BGIOSGA027164 BGIOSGA010573 BGIOSGA025995 BGIOSGA025705 BGIOSGA013594 BGIOSGA002025 BGIOSGA017551 BGIOSGA019479 BGIOSGA020708 BGIOSGA007671 BGIOSGA009439 BGIOSGA018290
BGIOSGA009558 BGIOSGA011257 BGIOSGA033280 BGIOSGA000040 BGIOSGA014673 BGIOSGA011997 BGIOSGA005664 BGIOSGA004750 BGIOSGA009654 BGIOSGA031552 BGIOSGA010200 BGIOSGA002101 BGIOSGA012225 BGIOSGA028583 BGIOSGA019851 BGIOSGA020546 BGIOSGA007027 BGIOSGA026742 BGIOSGA036721 BGIOSGA009971 BGIOSGA018505 BGIOSGA028845 BGIOSGA020133 BGIOSGA012370 BGIOSGA022651
BGIOSGA036166 BGIOSGA013515 BGIOSGA027082 BGIOSGA027767 BGIOSGA019701 BGIOSGA024360 BGIOSGA009212 BGIOSGA022279 BGIOSGA037492 BGIOSGA022305 BGIOSGA022286 BGIOSGA018845 BGIOSGA032843 BGIOSGA024934 BGIOSGA026698 BGIOSGA013589 BGIOSGA019409 BGIOSGA016264 BGIOSGA032555 BGIOSGA021489 BGIOSGA030822 BGIOSGA024095 BGIOSGA027432 BGIOSGA035974 BGIOSGA014552
BGIOSGA037156 BGIOSGA018816 BGIOSGA000900 BGIOSGA008706 BGIOSGA030733 BGIOSGA007562 BGIOSGA030251 BGIOSGA002023 BGIOSGA022387 BGIOSGA008203 BGIOSGA024206 BGIOSGA001977 BGIOSGA014243 BGIOSGA003290 BGIOSGA018492 BGIOSGA014737 BGIOSGA023511 BGIOSGA014800 BGIOSGA011497 BGIOSGA002292 BGIOSGA032592 BGIOSGA034217 BGIOSGA014855 BGIOSGA034416 BGIOSGA028493
BGIOSGA026782 BGIOSGA025447 BGIOSGA004618 BGIOSGA024196 BGIOSGA029488 BGIOSGA003961 BGIOSGA029238 BGIOSGA013399 BGIOSGA029744 BGIOSGA011944 BGIOSGA018636 BGIOSGA021032 BGIOSGA027420 BGIOSGA010745 BGIOSGA004804 BGIOSGA012909 BGIOSGA032704 BGIOSGA028375 BGIOSGA030794 BGIOSGA013936 BGIOSGA034542 BGIOSGA010245 BGIOSGA014177 BGIOSGA017675 BGIOSGA020376
BGIOSGA033204 BGIOSGA030495 BGIOSGA025625 BGIOSGA009661 BGIOSGA010575 BGIOSGA003680 BGIOSGA008669 BGIOSGA026299 BGIOSGA010890 BGIOSGA033888 BGIOSGA009640 BGIOSGA001788 BGIOSGA019342 BGIOSGA008063 BGIOSGA019809 BGIOSGA011921 BGIOSGA009784 BGIOSGA013817 BGIOSGA016619 BGIOSGA035367 BGIOSGA005707 BGIOSGA014090 BGIOSGA011829 BGIOSGA023246 BGIOSGA009165
BGIOSGA001858 BGIOSGA029657 BGIOSGA021136 BGIOSGA012305 BGIOSGA011786 BGIOSGA016538 BGIOSGA027211 BGIOSGA027578 BGIOSGA022955 BGIOSGA021208 BGIOSGA031677 BGIOSGA032397 BGIOSGA026673 BGIOSGA007719 BGIOSGA036703 BGIOSGA037889 BGIOSGA003588 BGIOSGA020247 BGIOSGA025724 BGIOSGA000491 BGIOSGA009854 BGIOSGA003063 BGIOSGA014212 BGIOSGA016436 BGIOSGA017383
BGIOSGA027595 BGIOSGA003310 BGIOSGA032160 BGIOSGA030067 BGIOSGA016778 BGIOSGA005799 BGIOSGA023687 BGIOSGA014943 BGIOSGA016672 BGIOSGA022213 BGIOSGA006688 BGIOSGA007347 BGIOSGA029040 BGIOSGA002451 BGIOSGA027817 BGIOSGA032624 BGIOSGA014631 BGIOSGA017594 BGIOSGA030149 BGIOSGA030194 BGIOSGA011223 BGIOSGA000045 BGIOSGA020831 BGIOSGA036715 BGIOSGA009292
BGIOSGA020881 BGIOSGA037784 BGIOSGA006934 BGIOSGA034171 BGIOSGA006903 BGIOSGA031659 BGIOSGA002955 BGIOSGA000719 BGIOSGA002849 BGIOSGA014978 BGIOSGA004457 BGIOSGA017395 BGIOSGA025434 BGIOSGA003590 BGIOSGA011800 BGIOSGA022966 BGIOSGA037360 BGIOSGA014829 BGIOSGA011242 BGIOSGA007756 BGIOSGA015046 BGIOSGA018218 BGIOSGA029439 BGIOSGA013490 BGIOSGA000286
BGIOSGA006789 BGIOSGA027076 BGIOSGA027561 BGIOSGA019909 BGIOSGA037514 BGIOSGA035834 BGIOSGA012454 BGIOSGA039526 BGIOSGA003241 BGIOSGA009435 BGIOSGA012092 BGIOSGA037994 BGIOSGA009051 BGIOSGA015690 BGIOSGA032219 BGIOSGA014016 BGIOSGA020340 BGIOSGA027136 BGIOSGA016238 BGIOSGA023406 BGIOSGA028592 BGIOSGA023042 BGIOSGA019318 BGIOSGA007646 BGIOSGA019187
BGIOSGA004515 BGIOSGA007333 BGIOSGA018823 BGIOSGA005947 BGIOSGA000911 BGIOSGA033915 BGIOSGA009890 BGIOSGA011349 BGIOSGA023379 BGIOSGA010950 BGIOSGA019058 BGIOSGA019348 BGIOSGA035485 BGIOSGA027671 BGIOSGA000539 BGIOSGA024264 BGIOSGA024663 BGIOSGA017338 BGIOSGA001400 BGIOSGA032676 BGIOSGA031373 BGIOSGA009780 BGIOSGA032826 BGIOSGA021315 BGIOSGA034749
BGIOSGA015627 BGIOSGA015075 BGIOSGA031282 BGIOSGA017055 BGIOSGA037593 BGIOSGA011026 BGIOSGA027341 BGIOSGA031471 BGIOSGA037225 BGIOSGA034771 BGIOSGA007431 BGIOSGA008613 BGIOSGA010274 BGIOSGA033431 BGIOSGA009579 BGIOSGA016003 BGIOSGA014507 BGIOSGA012005 BGIOSGA036744 BGIOSGA028271 BGIOSGA025257 BGIOSGA034406 BGIOSGA013383 BGIOSGA030848 BGIOSGA024568
BGIOSGA009635 BGIOSGA006189 BGIOSGA024623 BGIOSGA020924 BGIOSGA028257 BGIOSGA010633 BGIOSGA009446 BGIOSGA013187 BGIOSGA014694 BGIOSGA013684 BGIOSGA004996 BGIOSGA027853 BGIOSGA008620 BGIOSGA009838 BGIOSGA008329 BGIOSGA007377 BGIOSGA037579 BGIOSGA008751 BGIOSGA016296 BGIOSGA031548 BGIOSGA018149 BGIOSGA010355 BGIOSGA037649 BGIOSGA015794 BGIOSGA010962
BGIOSGA006850 BGIOSGA008431 BGIOSGA027735 BGIOSGA031096 BGIOSGA027266 BGIOSGA037656 BGIOSGA023862 BGIOSGA011934 BGIOSGA022792 BGIOSGA011836 BGIOSGA018813 BGIOSGA038698 BGIOSGA027990 BGIOSGA008357 BGIOSGA017461 BGIOSGA023646 BGIOSGA022373 BGIOSGA009196 BGIOSGA000525 BGIOSGA002330 BGIOSGA002632 BGIOSGA012479 BGIOSGA017253 BGIOSGA025915 BGIOSGA009507
BGIOSGA020205 BGIOSGA018459 BGIOSGA021889 BGIOSGA027496 BGIOSGA033179 BGIOSGA038472 BGIOSGA007536 BGIOSGA025869 BGIOSGA026672 BGIOSGA028025 BGIOSGA036801 BGIOSGA015730 BGIOSGA006376 BGIOSGA026282 BGIOSGA025455 BGIOSGA000205 BGIOSGA029793 BGIOSGA015796 BGIOSGA013785 BGIOSGA029354 BGIOSGA000110 BGIOSGA010295 BGIOSGA017811 BGIOSGA014214 BGIOSGA023082
BGIOSGA028426 BGIOSGA020350 BGIOSGA028937 BGIOSGA027599 BGIOSGA026826 BGIOSGA024248 BGIOSGA037955 BGIOSGA030685 BGIOSGA007298 BGIOSGA031965 BGIOSGA032893 BGIOSGA034945 BGIOSGA003510 BGIOSGA040063 BGIOSGA038049 BGIOSGA008232 BGIOSGA010249 BGIOSGA036047 BGIOSGA014082 BGIOSGA012074 BGIOSGA033303 BGIOSGA006872 BGIOSGA030462 BGIOSGA025089 BGIOSGA033392
BGIOSGA033647 BGIOSGA031579 BGIOSGA025966 BGIOSGA033272 BGIOSGA036837 BGIOSGA039253 BGIOSGA028543 BGIOSGA027197 BGIOSGA016516 BGIOSGA027155 BGIOSGA030515 BGIOSGA010009 BGIOSGA013738 BGIOSGA022557 BGIOSGA025239 BGIOSGA013090 BGIOSGA023939 BGIOSGA033743 BGIOSGA011414 BGIOSGA027628 BGIOSGA039631 BGIOSGA034526 BGIOSGA010168 BGIOSGA021375 BGIOSGA012750
BGIOSGA017305 BGIOSGA018067 BGIOSGA005439 BGIOSGA040608 BGIOSGA004901 BGIOSGA016637 BGIOSGA011066 BGIOSGA001612 BGIOSGA017882 BGIOSGA039841 BGIOSGA018683 BGIOSGA035073 BGIOSGA010409 BGIOSGA029392 BGIOSGA033568 BGIOSGA007553 BGIOSGA009970 BGIOSGA003464 BGIOSGA002882 BGIOSGA032012 BGIOSGA037090 BGIOSGA005601 BGIOSGA023657 BGIOSGA000541 BGIOSGA000763
BGIOSGA014832 BGIOSGA014238 BGIOSGA015365 BGIOSGA014240 BGIOSGA028840 BGIOSGA034584 BGIOSGA000980 BGIOSGA028374 BGIOSGA012279 BGIOSGA001675 BGIOSGA020727 BGIOSGA037116 BGIOSGA015058 BGIOSGA037602 BGIOSGA039065 BGIOSGA004734 BGIOSGA020749 BGIOSGA002828 BGIOSGA025213 BGIOSGA015934 BGIOSGA024020 BGIOSGA024896 BGIOSGA028751 BGIOSGA017781 BGIOSGA016308
BGIOSGA024428 BGIOSGA006612 BGIOSGA026773 BGIOSGA025011 BGIOSGA005515 BGIOSGA005995 BGIOSGA003438 BGIOSGA040517 BGIOSGA007420 BGIOSGA019599 BGIOSGA030704 BGIOSGA036925 BGIOSGA010084 BGIOSGA015624 BGIOSGA025727 BGIOSGA031431 BGIOSGA035393 BGIOSGA027221 BGIOSGA006987 BGIOSGA004667 BGIOSGA002553 BGIOSGA025663 BGIOSGA005205 BGIOSGA012762 BGIOSGA002122
BGIOSGA035868 BGIOSGA033094 BGIOSGA020285 BGIOSGA038949 BGIOSGA030894 BGIOSGA008440 BGIOSGA010537 BGIOSGA026565 BGIOSGA021479 BGIOSGA039049 BGIOSGA003758 BGIOSGA009555 BGIOSGA020048 BGIOSGA005906 BGIOSGA025262 BGIOSGA016373 BGIOSGA010015 BGIOSGA013710 BGIOSGA005675 BGIOSGA007052 BGIOSGA008838 BGIOSGA038682 BGIOSGA010386 BGIOSGA025379 BGIOSGA000452
BGIOSGA030328 BGIOSGA037716 BGIOSGA032666 BGIOSGA014914 BGIOSGA007238 BGIOSGA003668 BGIOSGA011463 BGIOSGA010940 BGIOSGA040310 BGIOSGA018927 BGIOSGA009226 BGIOSGA005422 BGIOSGA027403 BGIOSGA017738 BGIOSGA003220 BGIOSGA025807 BGIOSGA013456 BGIOSGA001206 BGIOSGA037867 BGIOSGA007138 BGIOSGA032385 BGIOSGA000431 BGIOSGA021697 BGIOSGA017633 BGIOSGA016388
BGIOSGA010734 BGIOSGA023208 BGIOSGA021078 BGIOSGA013454 BGIOSGA036102 BGIOSGA009014 BGIOSGA025227 BGIOSGA018123 BGIOSGA009798 BGIOSGA030898 BGIOSGA013290 BGIOSGA013730 BGIOSGA004974 BGIOSGA015207 BGIOSGA005036 BGIOSGA035785 BGIOSGA027639 BGIOSGA009209 BGIOSGA004922 BGIOSGA039834 BGIOSGA016175 BGIOSGA005915 BGIOSGA009958 BGIOSGA033090 BGIOSGA024696
BGIOSGA035546 BGIOSGA003405 BGIOSGA024254 BGIOSGA009876 BGIOSGA032037 BGIOSGA031506 BGIOSGA026580 BGIOSGA013153 BGIOSGA007339 BGIOSGA007785 BGIOSGA016612 BGIOSGA013100 BGIOSGA024495 BGIOSGA021979 BGIOSGA000572 BGIOSGA014269 BGIOSGA006620 BGIOSGA031298 BGIOSGA011930 BGIOSGA039552 BGIOSGA003056 BGIOSGA011967 BGIOSGA008659 BGIOSGA027103 BGIOSGA010273
BGIOSGA005398 BGIOSGA026900 BGIOSGA007051 BGIOSGA025320 BGIOSGA021532 BGIOSGA019614 BGIOSGA029218 BGIOSGA012826 BGIOSGA025470 BGIOSGA022468 BGIOSGA025933 BGIOSGA010104 BGIOSGA018978 BGIOSGA034699 BGIOSGA003829 BGIOSGA001785 BGIOSGA000436 BGIOSGA006298 BGIOSGA032608 BGIOSGA038479 BGIOSGA024303 BGIOSGA033886 BGIOSGA027672 BGIOSGA013688 BGIOSGA024766
BGIOSGA011591 BGIOSGA025951 BGIOSGA020904 BGIOSGA040108 BGIOSGA034687 BGIOSGA017292 BGIOSGA021216 BGIOSGA008191 BGIOSGA032900 BGIOSGA029983 BGIOSGA002588 BGIOSGA034050 BGIOSGA031689 BGIOSGA027936 BGIOSGA032457 BGIOSGA025046 BGIOSGA007037 BGIOSGA025786 BGIOSGA006571 BGIOSGA003160 BGIOSGA034006 BGIOSGA001897 BGIOSGA010720 BGIOSGA003730 BGIOSGA004027
BGIOSGA033663 BGIOSGA023984 BGIOSGA002689 BGIOSGA021573 BGIOSGA022409 BGIOSGA014377 BGIOSGA001323 BGIOSGA002698 BGIOSGA016586 BGIOSGA018972 BGIOSGA022628 BGIOSGA032256 BGIOSGA027061 BGIOSGA020485 BGIOSGA007881 BGIOSGA021994 BGIOSGA015190 BGIOSGA000228 BGIOSGA022119 BGIOSGA016418 BGIOSGA037001 BGIOSGA038843 BGIOSGA000861 BGIOSGA024583 BGIOSGA009571
BGIOSGA020594 BGIOSGA005062 BGIOSGA001884 BGIOSGA014127 BGIOSGA011278 BGIOSGA024133 BGIOSGA018416 BGIOSGA032405 BGIOSGA014050 BGIOSGA012419 BGIOSGA036552 BGIOSGA037373 BGIOSGA009829 BGIOSGA005465 BGIOSGA027604 BGIOSGA023742 BGIOSGA012412 BGIOSGA034232 BGIOSGA014279 BGIOSGA017971 BGIOSGA032552 BGIOSGA035923 BGIOSGA012189 BGIOSGA002298 BGIOSGA013221
BGIOSGA036810 BGIOSGA003734 BGIOSGA017637 BGIOSGA000371 BGIOSGA008882 BGIOSGA009655 BGIOSGA034356 BGIOSGA018035 BGIOSGA030932 BGIOSGA017411 BGIOSGA020323 BGIOSGA015556 BGIOSGA000294 BGIOSGA025249 BGIOSGA016661 BGIOSGA008513 BGIOSGA030810 BGIOSGA034348 BGIOSGA020379 BGIOSGA011898 BGIOSGA039979 BGIOSGA011580 BGIOSGA033203 BGIOSGA030589 BGIOSGA013004
BGIOSGA001419 BGIOSGA014368 BGIOSGA033529 BGIOSGA029913 BGIOSGA032287 BGIOSGA035155 BGIOSGA004567 BGIOSGA017313 BGIOSGA034458 BGIOSGA036578 BGIOSGA031342 BGIOSGA025655 BGIOSGA018117 BGIOSGA022801 BGIOSGA025929 BGIOSGA018954 BGIOSGA026388 BGIOSGA015818 BGIOSGA005984 BGIOSGA032126 BGIOSGA005291 BGIOSGA023080 BGIOSGA012745 BGIOSGA021107 BGIOSGA004010
BGIOSGA007617 BGIOSGA029220 BGIOSGA010022 BGIOSGA017213 BGIOSGA017541 BGIOSGA009604 BGIOSGA011600 BGIOSGA011224 BGIOSGA021864 BGIOSGA002888 BGIOSGA026566 BGIOSGA031163 BGIOSGA013745 BGIOSGA027730 BGIOSGA024797 BGIOSGA015083 BGIOSGA018397 BGIOSGA013264 BGIOSGA028179 BGIOSGA020381 BGIOSGA034282 BGIOSGA002174 BGIOSGA025068 BGIOSGA025949 BGIOSGA020537
BGIOSGA032502 BGIOSGA014396 BGIOSGA028211 BGIOSGA007579 BGIOSGA007827 BGIOSGA026025 BGIOSGA007582 BGIOSGA019059 BGIOSGA005674 BGIOSGA021934 BGIOSGA005968 BGIOSGA003610 BGIOSGA010415 BGIOSGA012944 BGIOSGA028306 BGIOSGA014072 BGIOSGA034415 BGIOSGA007656 BGIOSGA028559 BGIOSGA032746 BGIOSGA022527 BGIOSGA028761 BGIOSGA031490 BGIOSGA028424 BGIOSGA032760
BGIOSGA012544 BGIOSGA013815 BGIOSGA004186 BGIOSGA022501 BGIOSGA034614 BGIOSGA029191 BGIOSGA033992 BGIOSGA031299 BGIOSGA020257 BGIOSGA021011 BGIOSGA029136 BGIOSGA000088 BGIOSGA014080 BGIOSGA019689 BGIOSGA024819 BGIOSGA019636 BGIOSGA038024 BGIOSGA009819 BGIOSGA035977 BGIOSGA018883 BGIOSGA034605 BGIOSGA014589 BGIOSGA040595 BGIOSGA034466 BGIOSGA026031
BGIOSGA028739 BGIOSGA005463 BGIOSGA028824 BGIOSGA035520 BGIOSGA022328 BGIOSGA016283 BGIOSGA038100 BGIOSGA034120 BGIOSGA014470 BGIOSGA014215 BGIOSGA037278 BGIOSGA006086 BGIOSGA011716 BGIOSGA016786 BGIOSGA011419 BGIOSGA033340 BGIOSGA027963 BGIOSGA031078 BGIOSGA000368 BGIOSGA003816 BGIOSGA017778 BGIOSGA020760 BGIOSGA023223 BGIOSGA037389 BGIOSGA009676
BGIOSGA034041 BGIOSGA001573 BGIOSGA013802 BGIOSGA033144 BGIOSGA020063 BGIOSGA022428 BGIOSGA013483 BGIOSGA035564 BGIOSGA021678 BGIOSGA029493 BGIOSGA012986 BGIOSGA020407 BGIOSGA017903 BGIOSGA005103 BGIOSGA026838 BGIOSGA021843 BGIOSGA008438 BGIOSGA038443 BGIOSGA017523 BGIOSGA030236 BGIOSGA018232 BGIOSGA032604 BGIOSGA015954 BGIOSGA014272 BGIOSGA011715
BGIOSGA012924 BGIOSGA025214 BGIOSGA007884 BGIOSGA009652 BGIOSGA033464 BGIOSGA007046 BGIOSGA025281 BGIOSGA023211 BGIOSGA016281 BGIOSGA008035 BGIOSGA017715 BGIOSGA022633 BGIOSGA019622 BGIOSGA010972 BGIOSGA021930 BGIOSGA019360 BGIOSGA025042 BGIOSGA023376 BGIOSGA038728 BGIOSGA025242 BGIOSGA016865 BGIOSGA021015 BGIOSGA012677 BGIOSGA025938 BGIOSGA005727
BGIOSGA008830 BGIOSGA020260 BGIOSGA035940 BGIOSGA014048 BGIOSGA009702 BGIOSGA000873 BGIOSGA034181 BGIOSGA035707 BGIOSGA025965 BGIOSGA000082 BGIOSGA033159 BGIOSGA028436 BGIOSGA000706 BGIOSGA025547 BGIOSGA018013 BGIOSGA034160 BGIOSGA009567 BGIOSGA007933 BGIOSGA013851 BGIOSGA018904 BGIOSGA010721 BGIOSGA001387 BGIOSGA024615 BGIOSGA005408 BGIOSGA037741
BGIOSGA011166 BGIOSGA039060 BGIOSGA002466 BGIOSGA002214 BGIOSGA039785 BGIOSGA003736 BGIOSGA036317 BGIOSGA024285 BGIOSGA016081 BGIOSGA019109 BGIOSGA001496 BGIOSGA019752 BGIOSGA018846 BGIOSGA010136 BGIOSGA028727 BGIOSGA007391 BGIOSGA001005 BGIOSGA031347 BGIOSGA000888 BGIOSGA005265 BGIOSGA020913 BGIOSGA015562 BGIOSGA027962 BGIOSGA000306 BGIOSGA033357
BGIOSGA011726 BGIOSGA040636 BGIOSGA008953 BGIOSGA025031 BGIOSGA036572 BGIOSGA022071 BGIOSGA022458 BGIOSGA040510 BGIOSGA006431 BGIOSGA012490 BGIOSGA003931 BGIOSGA008940 BGIOSGA011398 BGIOSGA025439 BGIOSGA035783 BGIOSGA021320 BGIOSGA015068 BGIOSGA036666 BGIOSGA009103 BGIOSGA004802 BGIOSGA018544 BGIOSGA007070 BGIOSGA003200 BGIOSGA024417 BGIOSGA031077
BGIOSGA013207 BGIOSGA026449 BGIOSGA005879 BGIOSGA009001 BGIOSGA000159 BGIOSGA009460 BGIOSGA009627 BGIOSGA037041 BGIOSGA021882 BGIOSGA012521 BGIOSGA020773 BGIOSGA033228 BGIOSGA032789 BGIOSGA002743 BGIOSGA037069 BGIOSGA015062 BGIOSGA025184 BGIOSGA034409 BGIOSGA040437 BGIOSGA021705 BGIOSGA036070 BGIOSGA031475 BGIOSGA021827 BGIOSGA007125 BGIOSGA017434
BGIOSGA018213 BGIOSGA034983 BGIOSGA000988 BGIOSGA018602 BGIOSGA022602 BGIOSGA017380 BGIOSGA017463 BGIOSGA000402 BGIOSGA000470 BGIOSGA021847 BGIOSGA005753 BGIOSGA004385 BGIOSGA018928 BGIOSGA029694 BGIOSGA001469 BGIOSGA006852 BGIOSGA031186 BGIOSGA011583 BGIOSGA014436 BGIOSGA027435 BGIOSGA025676 BGIOSGA010507 BGIOSGA028092 BGIOSGA026107 BGIOSGA024550
BGIOSGA009690 BGIOSGA027274 BGIOSGA037057 BGIOSGA034523 BGIOSGA001445 BGIOSGA027712 BGIOSGA034216 BGIOSGA039939 BGIOSGA002195 BGIOSGA031531 BGIOSGA009583 BGIOSGA022692 BGIOSGA020367 BGIOSGA010591 BGIOSGA027398 BGIOSGA026009 BGIOSGA034948 BGIOSGA011162 BGIOSGA011221 BGIOSGA006267 BGIOSGA018120 BGIOSGA029091 BGIOSGA033858 BGIOSGA022247 BGIOSGA016617
BGIOSGA035090 BGIOSGA019171 BGIOSGA035326 BGIOSGA020823 BGIOSGA020733 BGIOSGA003292 BGIOSGA021298 BGIOSGA025714 BGIOSGA003336 BGIOSGA023384 BGIOSGA001194 BGIOSGA024588 BGIOSGA003323 BGIOSGA025672 BGIOSGA005376 BGIOSGA014129 BGIOSGA011118 BGIOSGA023761 BGIOSGA013922 BGIOSGA008461 BGIOSGA035068 BGIOSGA034467 BGIOSGA025147 BGIOSGA015290 BGIOSGA000293
BGIOSGA020822 BGIOSGA032827 BGIOSGA031999 BGIOSGA000624 BGIOSGA037382 BGIOSGA027818 BGIOSGA016867 BGIOSGA012002 BGIOSGA029322 BGIOSGA033586 BGIOSGA026177 BGIOSGA034679 BGIOSGA028557 BGIOSGA011791 BGIOSGA006829 BGIOSGA012166 BGIOSGA010949 BGIOSGA000614 BGIOSGA004146 BGIOSGA025819 BGIOSGA037682 BGIOSGA005985 BGIOSGA018261 BGIOSGA036438 BGIOSGA007912
BGIOSGA038842 BGIOSGA008372 BGIOSGA023706 BGIOSGA009781 BGIOSGA037226 BGIOSGA019364 BGIOSGA015349 BGIOSGA026611 BGIOSGA018654 BGIOSGA017337 BGIOSGA017579 BGIOSGA015706 BGIOSGA020854 BGIOSGA034324 BGIOSGA001810 BGIOSGA012899 BGIOSGA012756 BGIOSGA035306 BGIOSGA009908 BGIOSGA009045 BGIOSGA029665 BGIOSGA033827 BGIOSGA009918 BGIOSGA018994 BGIOSGA011311
BGIOSGA008782 BGIOSGA009357 BGIOSGA003259 BGIOSGA029792 BGIOSGA030595 BGIOSGA001924 BGIOSGA024652 BGIOSGA023562 BGIOSGA028150 BGIOSGA003416 BGIOSGA007620 BGIOSGA012690 BGIOSGA012302 BGIOSGA039777 BGIOSGA016270 BGIOSGA036396 BGIOSGA037436 BGIOSGA026419 BGIOSGA019300 BGIOSGA001487 BGIOSGA023996 BGIOSGA000197 BGIOSGA032850 BGIOSGA012696 BGIOSGA011969
BGIOSGA018542 BGIOSGA015436 BGIOSGA002919 BGIOSGA024529 BGIOSGA009732 BGIOSGA034375 BGIOSGA017416 BGIOSGA022990 BGIOSGA007498 BGIOSGA023839 BGIOSGA012369 BGIOSGA039538 BGIOSGA010785 BGIOSGA025833 BGIOSGA030829 BGIOSGA009304 BGIOSGA006446 BGIOSGA023383 BGIOSGA029290 BGIOSGA012212 BGIOSGA028645 BGIOSGA019100 BGIOSGA037812 BGIOSGA003140 BGIOSGA011740
BGIOSGA024369 BGIOSGA016635 BGIOSGA020976 BGIOSGA025909 BGIOSGA005316 BGIOSGA037416 BGIOSGA015357 BGIOSGA034593 BGIOSGA028347 BGIOSGA000184 BGIOSGA003854 BGIOSGA037007 BGIOSGA032672 BGIOSGA001761 BGIOSGA006779 BGIOSGA025038 BGIOSGA015297 BGIOSGA035104 BGIOSGA003969 BGIOSGA037070 BGIOSGA032566 BGIOSGA009832 BGIOSGA029016 BGIOSGA023491 BGIOSGA024513
BGIOSGA022913 BGIOSGA006067 BGIOSGA012029 BGIOSGA017910 BGIOSGA029976 BGIOSGA007065 BGIOSGA005314 BGIOSGA003188 BGIOSGA010453 BGIOSGA019190 BGIOSGA016816 BGIOSGA028359 BGIOSGA033353 BGIOSGA008870 BGIOSGA000068 BGIOSGA000518 BGIOSGA028509 BGIOSGA021033 BGIOSGA016591 BGIOSGA005486 BGIOSGA035413 BGIOSGA030871 BGIOSGA024914 BGIOSGA013642 BGIOSGA021335
BGIOSGA019129 BGIOSGA016073 BGIOSGA017564 BGIOSGA039596 BGIOSGA018804 BGIOSGA021594 BGIOSGA032961 BGIOSGA020421 BGIOSGA001746 BGIOSGA040705 BGIOSGA036953 BGIOSGA002799 BGIOSGA019887 BGIOSGA023968 BGIOSGA001290 BGIOSGA018495 BGIOSGA009733 BGIOSGA007349 BGIOSGA026082 BGIOSGA010564 BGIOSGA003975 BGIOSGA023489 BGIOSGA037161 BGIOSGA012698 BGIOSGA027040
BGIOSGA020106 BGIOSGA009488 BGIOSGA026500 BGIOSGA025578 BGIOSGA015825 BGIOSGA020066 BGIOSGA018906 BGIOSGA025369 BGIOSGA014311 BGIOSGA029068 BGIOSGA032002 BGIOSGA006367 BGIOSGA006541 BGIOSGA008813 BGIOSGA006958 BGIOSGA030973 BGIOSGA015213 BGIOSGA016506 BGIOSGA016737 BGIOSGA028250 BGIOSGA013370 BGIOSGA010751 BGIOSGA003998 BGIOSGA009317 BGIOSGA037158
BGIOSGA005852 BGIOSGA021893 BGIOSGA009998 BGIOSGA000489 BGIOSGA038146 BGIOSGA016588 BGIOSGA021495 BGIOSGA030701 BGIOSGA003047 BGIOSGA014886 BGIOSGA006968 BGIOSGA025931 BGIOSGA019080 BGIOSGA011746 BGIOSGA033633 BGIOSGA033105 BGIOSGA028428 BGIOSGA023154 BGIOSGA028333 BGIOSGA000770 BGIOSGA005330 BGIOSGA015038 BGIOSGA018626 BGIOSGA025008 BGIOSGA015040
BGIOSGA019520 BGIOSGA000328 BGIOSGA026305 BGIOSGA039114 BGIOSGA026324 BGIOSGA015295 BGIOSGA003014 BGIOSGA033759 BGIOSGA008099 BGIOSGA029693 BGIOSGA015775 BGIOSGA025162 BGIOSGA020249 BGIOSGA031210 BGIOSGA033432 BGIOSGA005922 BGIOSGA029790 BGIOSGA002351 BGIOSGA013419 BGIOSGA008373 BGIOSGA002372 BGIOSGA031209 BGIOSGA004939 BGIOSGA032275 BGIOSGA013386
BGIOSGA000142 BGIOSGA007812 BGIOSGA030089 BGIOSGA007851 BGIOSGA023031 BGIOSGA002000 BGIOSGA029541 BGIOSGA034077 BGIOSGA018974 BGIOSGA027991 BGIOSGA016700 BGIOSGA015586 BGIOSGA002495 BGIOSGA009810 BGIOSGA004709 BGIOSGA018040 BGIOSGA008995 BGIOSGA029318 BGIOSGA008410 BGIOSGA009054 BGIOSGA000065 BGIOSGA023118 BGIOSGA000520 BGIOSGA015720 BGIOSGA012906
BGIOSGA019183 BGIOSGA009176 BGIOSGA005153 BGIOSGA007834 BGIOSGA000323 BGIOSGA021660 BGIOSGA004570 BGIOSGA032863 BGIOSGA002948 BGIOSGA007127 BGIOSGA029668 BGIOSGA006787 BGIOSGA035565 BGIOSGA000448 BGIOSGA025886 BGIOSGA037079 BGIOSGA033516 BGIOSGA018959 BGIOSGA017901 BGIOSGA014651 BGIOSGA017273 BGIOSGA000072 BGIOSGA032594 BGIOSGA016936 BGIOSGA038047
BGIOSGA031289 BGIOSGA027802 BGIOSGA010764 BGIOSGA025084 BGIOSGA034603 BGIOSGA030402 BGIOSGA017322 BGIOSGA005846 BGIOSGA032637 BGIOSGA031764 BGIOSGA026575 BGIOSGA002068 BGIOSGA036098 BGIOSGA004648 BGIOSGA009484 BGIOSGA017090 BGIOSGA020795 BGIOSGA008320 BGIOSGA001965 BGIOSGA026045 BGIOSGA012834 BGIOSGA029279 BGIOSGA027144 BGIOSGA017593 BGIOSGA010028
BGIOSGA006247 BGIOSGA001875 BGIOSGA019867 BGIOSGA018021 BGIOSGA023084 BGIOSGA024704 BGIOSGA029648 BGIOSGA010877 BGIOSGA039432 BGIOSGA039477 BGIOSGA016798 BGIOSGA029537 BGIOSGA024275 BGIOSGA031087 BGIOSGA002192 BGIOSGA035911 BGIOSGA005911 BGIOSGA031940 BGIOSGA034915 BGIOSGA028028 BGIOSGA020404 BGIOSGA011979 BGIOSGA016707 BGIOSGA002197 BGIOSGA018280
BGIOSGA014218 BGIOSGA015117 BGIOSGA002950 BGIOSGA012997 BGIOSGA030222 BGIOSGA004951 BGIOSGA004581 BGIOSGA001817 BGIOSGA014752 BGIOSGA022726 BGIOSGA008043 BGIOSGA022335 BGIOSGA020194 BGIOSGA011006 BGIOSGA009650 BGIOSGA018811 BGIOSGA038033 BGIOSGA002802 BGIOSGA018087 BGIOSGA018487 BGIOSGA003939 BGIOSGA027920 BGIOSGA037657 BGIOSGA006046 BGIOSGA023889
BGIOSGA001536 BGIOSGA004051 BGIOSGA031961 BGIOSGA035462 BGIOSGA003240 BGIOSGA013569 BGIOSGA030568 BGIOSGA011365 BGIOSGA029628 BGIOSGA020501 BGIOSGA028323 BGIOSGA020634 BGIOSGA038290 BGIOSGA021937 BGIOSGA020470 BGIOSGA008551 BGIOSGA021472 BGIOSGA025975 BGIOSGA002908 BGIOSGA020070 BGIOSGA028343 BGIOSGA023524 BGIOSGA032990 BGIOSGA010166 BGIOSGA013801
BGIOSGA039209 BGIOSGA020970 BGIOSGA019180 BGIOSGA018151 BGIOSGA004213 BGIOSGA021892 BGIOSGA025368 BGIOSGA026232 BGIOSGA030360 BGIOSGA038991 BGIOSGA035157 BGIOSGA001029 BGIOSGA026656 BGIOSGA007578 BGIOSGA006063 BGIOSGA024508 BGIOSGA020801 BGIOSGA035641 BGIOSGA025224 BGIOSGA027719 BGIOSGA005181 BGIOSGA036032 BGIOSGA014778 BGIOSGA028687 BGIOSGA005589
BGIOSGA005740 BGIOSGA029545 BGIOSGA011332 BGIOSGA016378 BGIOSGA004452 BGIOSGA037344 BGIOSGA014935 BGIOSGA026928 BGIOSGA039699 BGIOSGA006329 BGIOSGA035235 BGIOSGA018376 BGIOSGA024716 BGIOSGA029359 BGIOSGA005545 BGIOSGA026158 BGIOSGA029994 BGIOSGA004781 BGIOSGA033291 BGIOSGA005507 BGIOSGA009935 BGIOSGA009750 BGIOSGA019519 BGIOSGA011372 BGIOSGA001171
BGIOSGA023883 BGIOSGA031387 BGIOSGA006737 BGIOSGA006429 BGIOSGA027513 BGIOSGA002760 BGIOSGA014166 BGIOSGA021321 BGIOSGA016203 BGIOSGA019600 BGIOSGA001467 BGIOSGA006092 BGIOSGA008951 BGIOSGA025265 BGIOSGA022263 BGIOSGA016598 BGIOSGA023138 BGIOSGA014807 BGIOSGA019555 BGIOSGA029376 BGIOSGA016029 BGIOSGA017650 BGIOSGA032428 BGIOSGA025252 BGIOSGA012047
BGIOSGA027504 BGIOSGA014992 BGIOSGA019064 BGIOSGA031817 BGIOSGA008917 BGIOSGA013794 BGIOSGA025694 BGIOSGA023368 BGIOSGA002172 BGIOSGA017491 BGIOSGA027311 BGIOSGA033007 BGIOSGA018562 BGIOSGA029715 BGIOSGA022429 BGIOSGA025736 BGIOSGA033265 BGIOSGA012976 BGIOSGA013086 BGIOSGA003199 BGIOSGA001985 BGIOSGA020314 BGIOSGA014933 BGIOSGA005413 BGIOSGA007844
BGIOSGA016567 BGIOSGA038428 BGIOSGA017221 BGIOSGA020330 BGIOSGA036988 BGIOSGA002422 BGIOSGA020799 BGIOSGA013931 BGIOSGA037905 BGIOSGA012325 BGIOSGA027740 BGIOSGA026389 BGIOSGA031179 BGIOSGA006693 BGIOSGA008443 BGIOSGA031042 BGIOSGA007269 BGIOSGA012666 BGIOSGA010867 BGIOSGA014383 BGIOSGA036091 BGIOSGA010706 BGIOSGA036022 BGIOSGA037957 BGIOSGA040709
BGIOSGA030323 BGIOSGA016892 BGIOSGA006407 BGIOSGA030624 BGIOSGA013826 BGIOSGA018678 BGIOSGA000859 BGIOSGA002956 BGIOSGA017192 BGIOSGA036737 BGIOSGA031249 BGIOSGA032733 BGIOSGA008001 BGIOSGA036524 BGIOSGA024675 BGIOSGA033906 BGIOSGA010343 BGIOSGA009705 BGIOSGA024606 BGIOSGA002062 BGIOSGA003371 BGIOSGA003876 BGIOSGA017626 BGIOSGA030140 BGIOSGA021440
BGIOSGA010137 BGIOSGA003097 BGIOSGA027992 BGIOSGA011381 BGIOSGA024074 BGIOSGA011680 BGIOSGA026446 BGIOSGA037816 BGIOSGA028983 BGIOSGA024094 BGIOSGA028421 BGIOSGA022383 BGIOSGA035389 BGIOSGA029666 BGIOSGA015987 BGIOSGA019322 BGIOSGA017676 BGIOSGA009694 BGIOSGA016919 BGIOSGA011093 BGIOSGA037210 BGIOSGA004732 BGIOSGA013838 BGIOSGA016537 BGIOSGA010512
BGIOSGA021896 BGIOSGA009628 BGIOSGA023100 BGIOSGA002083 BGIOSGA023127 BGIOSGA029807 BGIOSGA014803 BGIOSGA034944 BGIOSGA010395 BGIOSGA000798 BGIOSGA037933 BGIOSGA011976 BGIOSGA031113 BGIOSGA038660 BGIOSGA003543 BGIOSGA006263 BGIOSGA025522 BGIOSGA029549 BGIOSGA021547 BGIOSGA008157 BGIOSGA032292 BGIOSGA030014 BGIOSGA027934 BGIOSGA013884 BGIOSGA008136
BGIOSGA035005 BGIOSGA009924 BGIOSGA031399 BGIOSGA026317 BGIOSGA035339 BGIOSGA029092 BGIOSGA016721 BGIOSGA026923 BGIOSGA004994 BGIOSGA012071 BGIOSGA012827 BGIOSGA033275 BGIOSGA014499 BGIOSGA001358 BGIOSGA036661 BGIOSGA035873 BGIOSGA013924 BGIOSGA026731 BGIOSGA002295 BGIOSGA024794 BGIOSGA036912 BGIOSGA022120 BGIOSGA018190 BGIOSGA002020 BGIOSGA037413
BGIOSGA008282 BGIOSGA025597 BGIOSGA016100 BGIOSGA018364 BGIOSGA006021 BGIOSGA008371 BGIOSGA007967 BGIOSGA009806 BGIOSGA007139 BGIOSGA036855 BGIOSGA021319 BGIOSGA018689 BGIOSGA030111 BGIOSGA014137 BGIOSGA026223 BGIOSGA028741 BGIOSGA018127 BGIOSGA012241 BGIOSGA019894 BGIOSGA015028 BGIOSGA019020 BGIOSGA016880 BGIOSGA024822 BGIOSGA027717 BGIOSGA011666
BGIOSGA007817 BGIOSGA006117 BGIOSGA023997 BGIOSGA013158 BGIOSGA008088 BGIOSGA024796 BGIOSGA018549 BGIOSGA010398 BGIOSGA023508 BGIOSGA028353 BGIOSGA011432 BGIOSGA009701 BGIOSGA034082 BGIOSGA026199 BGIOSGA032759 BGIOSGA022745 BGIOSGA016191 BGIOSGA015179 BGIOSGA010842 BGIOSGA033891 BGIOSGA036201 BGIOSGA026267 BGIOSGA025210 BGIOSGA004015 BGIOSGA018241
BGIOSGA006921 BGIOSGA026697 BGIOSGA003211 BGIOSGA020413 BGIOSGA023609 BGIOSGA035447 BGIOSGA013648 BGIOSGA027258 BGIOSGA033486 BGIOSGA020029 BGIOSGA012829 BGIOSGA024193 BGIOSGA006177 BGIOSGA036193 BGIOSGA006065 BGIOSGA026286 BGIOSGA037633 BGIOSGA009587 BGIOSGA009136 BGIOSGA029135 BGIOSGA000597 BGIOSGA030317 BGIOSGA022844 BGIOSGA020024 BGIOSGA028315
BGIOSGA031745 BGIOSGA035562 BGIOSGA028388 BGIOSGA027067 BGIOSGA005613 BGIOSGA016257 BGIOSGA010754 BGIOSGA033424 BGIOSGA003593 BGIOSGA034143 BGIOSGA030255 BGIOSGA009061 BGIOSGA036273 BGIOSGA000845 BGIOSGA024805 BGIOSGA023024 BGIOSGA014925 BGIOSGA003381 BGIOSGA039684 BGIOSGA014858 BGIOSGA014232 BGIOSGA027896 BGIOSGA010684 BGIOSGA014966 BGIOSGA003973
BGIOSGA007735 BGIOSGA021073 BGIOSGA031074 BGIOSGA017751 BGIOSGA013960 BGIOSGA013451 BGIOSGA001590 BGIOSGA004785 BGIOSGA023977 BGIOSGA005634 BGIOSGA033837 BGIOSGA001074 BGIOSGA023035 BGIOSGA023225 BGIOSGA022534 BGIOSGA013889 BGIOSGA015067 BGIOSGA027488 BGIOSGA023789 BGIOSGA037123 BGIOSGA010154 BGIOSGA005682 BGIOSGA023094 BGIOSGA022154 BGIOSGA030593
BGIOSGA020860 BGIOSGA037083 BGIOSGA036723 BGIOSGA035681 BGIOSGA006955 BGIOSGA011151 BGIOSGA030508 BGIOSGA015405 BGIOSGA036123 BGIOSGA029426 BGIOSGA037606 BGIOSGA008746 BGIOSGA024567 BGIOSGA009677 BGIOSGA004062 BGIOSGA003162 BGIOSGA003117 BGIOSGA020458 BGIOSGA036421 BGIOSGA017255 BGIOSGA011663 BGIOSGA006926 BGIOSGA014518 BGIOSGA030929 BGIOSGA037978
BGIOSGA014005 BGIOSGA008259 BGIOSGA034793 BGIOSGA008050 BGIOSGA003553 BGIOSGA007846 BGIOSGA007480 BGIOSGA018568 BGIOSGA018795 BGIOSGA020094 BGIOSGA017892 BGIOSGA027392 BGIOSGA034947 BGIOSGA024486 BGIOSGA007079 BGIOSGA015884 BGIOSGA032638 BGIOSGA012076 BGIOSGA021924 BGIOSGA030506 BGIOSGA015795 BGIOSGA019108 BGIOSGA033882 BGIOSGA006865 BGIOSGA039731
BGIOSGA036126 BGIOSGA017793 BGIOSGA004026 BGIOSGA002054 BGIOSGA000050 BGIOSGA025194 BGIOSGA015950 BGIOSGA005954 BGIOSGA003418 BGIOSGA039189 BGIOSGA009418 BGIOSGA029232 BGIOSGA034823 BGIOSGA019015 BGIOSGA013412 BGIOSGA038471 BGIOSGA021278 BGIOSGA032270 BGIOSGA022096 BGIOSGA007808 BGIOSGA028330 BGIOSGA017423 BGIOSGA024835 BGIOSGA019683 BGIOSGA016972
BGIOSGA007227 BGIOSGA014934 BGIOSGA002545 BGIOSGA015330 BGIOSGA026402 BGIOSGA016726 BGIOSGA032981 BGIOSGA006136 BGIOSGA003168 BGIOSGA011616 BGIOSGA001960 BGIOSGA036631 BGIOSGA032735 BGIOSGA030497 BGIOSGA026188 BGIOSGA006792 BGIOSGA019647 BGIOSGA027064 BGIOSGA000292 BGIOSGA014136 BGIOSGA010082 BGIOSGA006761 BGIOSGA011623 BGIOSGA028443 BGIOSGA018330
BGIOSGA032913 BGIOSGA008501 BGIOSGA037427 BGIOSGA014805 BGIOSGA017552 BGIOSGA010019 BGIOSGA020580 BGIOSGA013814 BGIOSGA003133 BGIOSGA025767 BGIOSGA022800 BGIOSGA000136 BGIOSGA000909 BGIOSGA009920 BGIOSGA016678 BGIOSGA003309 BGIOSGA027353 BGIOSGA018208 BGIOSGA023911 BGIOSGA016797 BGIOSGA023793 BGIOSGA018810 BGIOSGA021317 BGIOSGA027804 BGIOSGA007556
BGIOSGA036758 BGIOSGA032231 BGIOSGA024888 BGIOSGA009444 BGIOSGA012245 BGIOSGA026899 BGIOSGA001084 BGIOSGA008103 BGIOSGA037430 BGIOSGA024613 BGIOSGA009766 BGIOSGA034534 BGIOSGA012150 BGIOSGA021619 BGIOSGA013895 BGIOSGA011843 BGIOSGA013636 BGIOSGA013561 BGIOSGA033614 BGIOSGA015505 BGIOSGA035279 BGIOSGA026790 BGIOSGA021178 BGIOSGA037146 BGIOSGA022056
BGIOSGA030950 BGIOSGA034697 BGIOSGA039630 BGIOSGA037214 BGIOSGA012111 BGIOSGA000902 BGIOSGA007157 BGIOSGA013881 BGIOSGA025433 BGIOSGA004451 BGIOSGA003552 BGIOSGA029805 BGIOSGA012786 BGIOSGA021023 BGIOSGA034322 BGIOSGA012989 BGIOSGA030825 BGIOSGA005014 BGIOSGA023995 BGIOSGA036745 BGIOSGA001079 BGIOSGA034443 BGIOSGA013627 BGIOSGA015078 BGIOSGA004432

Regulon: BGIOSGA004955 targets
